Organism: Rhodococcus oxybenzonivorans. Proteins placed by automatic annotation (unreviewed entries).

Sub-pathway: UDP-N-acetyl-alpha-D-glucosamine from N-acetyl-alpha-D-glucosamine 1-phosphate
Step 1 of 1: UDP-N-acetylglucosamine diphosphorylase (EC 2.7.7.23); glucosamine-1-phosphate N-acetyltransferase (EC 2.3.1.157). Genes: glmU (CBI38_22260, A0A2S2BZ12)
  N-acetyl-alpha-D-glucosamine 1-phosphate + UTP + H(+) = UDP-N-acetyl-alpha-D-glucosamine + diphosphate [RHEA:13509]
  alpha-D-glucosamine 1-phosphate + acetyl-CoA = N-acetyl-alpha-D-glucosamine 1-phosphate + CoA + H(+) [RHEA:13725]

Pathway: UDP-N-acetyl-alpha-D-glucosamine biosynthesis (nucleotide-sugar biosynthesis) in Rhodococcus oxybenzonivorans.
